MapMan bin: Phytohormone action > signalling peptides > CRP (cysteine-rich-peptide) category
Species: Calamus simplicifolius
Database: MapMan bin assignment (PLAZA 5.0)
Identifier: 11.10.2
Parent bin: Phytohormone action > signalling peptides
Child terms with annotated genes: Phytohormone action > signalling peptides > CRP (cysteine-rich-peptide) category > GASA/GAST-peptide activity (15); Phytohormone action > signalling peptides > CRP (cysteine-rich-peptide) category > STIG1-peptide activity (5); Phytohormone action > signalling peptides > CRP (cysteine-rich-peptide) category > EPF/EPFL-peptide activity (15); Phytohormone action > signalling peptides > CRP (cysteine-rich-peptide) category > RALF/RALFL-peptide activity (40); Phytohormone action > signalling peptides > CRP (cysteine-rich-peptide) category > EC1-peptide activity (2)

Phytohormone action > signalling peptides > CRP (cysteine-rich-peptide) category > GASA/GAST-peptide activity (15):
CALSI_Maker00022738 CALSI_Maker00013738 CALSI_Maker00036317 CALSI_Maker00045053 CALSI_Maker00049873 CALSI_Maker00012369 CALSI_Maker00025800 CALSI_Maker00043509 CALSI_Maker00049902 CALSI_Maker00048928 CALSI_Maker00025799 CALSI_Maker00032447 CALSI_Maker00004259 CALSI_Maker00031345 CALSI_Maker00035532

Phytohormone action > signalling peptides > CRP (cysteine-rich-peptide) category > STIG1-peptide activity (5):
CALSI_Maker00032342, CALSI_Maker00032425, CALSI_Maker00010119, CALSI_Maker00045829, CALSI_Maker00032389

Phytohormone action > signalling peptides > CRP (cysteine-rich-peptide) category > EPF/EPFL-peptide activity (15):
CALSI_Maker00047311 CALSI_Maker00043008 CALSI_Maker00027896 CALSI_Maker00012958 CALSI_Maker00037256 CALSI_Maker00028527 CALSI_Maker00042439 CALSI_Maker00044023 CALSI_Maker00042517 CALSI_Maker00041248 CALSI_Maker00012769 CALSI_Maker00003846 CALSI_Maker00002469 CALSI_Maker00034713 CALSI_Maker00028023

Phytohormone action > signalling peptides > CRP (cysteine-rich-peptide) category > RALF/RALFL-peptide activity (40):
CALSI_Maker00023242, CALSI_Maker00049355, CALSI_Maker00004931, CALSI_Maker00023726, CALSI_Maker00001133, CALSI_Maker00000042, CALSI_Maker00040787, CALSI_Maker00002348, CALSI_Maker00024080, CALSI_Maker00018195, CALSI_Maker00046467, CALSI_Maker00034823, CALSI_Maker00047131, CALSI_Maker00011011, CALSI_Maker00019724, CALSI_Maker00027339, CALSI_Maker00022211, CALSI_Maker00014650, CALSI_Maker00017829, CALSI_Maker00007505, CALSI_Maker00040448, CALSI_Maker00035477, CALSI_Maker00035581, CALSI_Maker00036159, CALSI_Maker00035097,
CALSI_Maker00036909, CALSI_Maker00003721, CALSI_Maker00028572, CALSI_Maker00022514, CALSI_Maker00005899, CALSI_Maker00005661, CALSI_Maker00025525, CALSI_Maker00049048, CALSI_Maker00049956, CALSI_Maker00028573, CALSI_Maker00046081, CALSI_Maker00000845, CALSI_Maker00005666, CALSI_Maker00025796, CALSI_Maker00005886

Phytohormone action > signalling peptides > CRP (cysteine-rich-peptide) category > EC1-peptide activity (2):
CALSI_Maker00012558, CALSI_Maker00019435
